FMN biosynthesis in Nelumbo nucifera

Class: Cofactor biosynthesis. Proteins placed by automatic annotation (unreviewed entries).

Other members. Genes: LOC104611604 (A0A1U8B7M8), LOC104612283 (A0A1U8B9Q5), HUJ06_022262 (A0A822XP10), HUJ06_024511 (A0A822Y074)
